Organism: Caenorhabditis nigoni. Proteins placed by automatic annotation (unreviewed entries).

Sub-pathway: dimethylallyl diphosphate from isopentenyl diphosphate
Step 1 of 1: isopentenyl-diphosphate Delta-isomerase (EC 5.3.3.2). Genes: Cni-idi-1 (B9Z55_011775, A0A2G5ULK2)
  isopentenyl diphosphate = dimethylallyl diphosphate [RHEA:23284]

Pathway: dimethylallyl diphosphate biosynthesis (isoprenoid biosynthesis) in Caenorhabditis nigoni.
